Malonyl-CoA biosynthesis in Budvicia aquatica

Class: Lipid metabolism. Proteins placed by automatic annotation (unreviewed entries).

Sub-pathway: malonyl-CoA from acetyl-CoA
Step 1 of 1: biotin carboxylase (EC 6.3.4.14). Genes: accC (CRN84_25735, A0A2C6DQ48)
  N(6)-biotinyl-L-lysyl-[protein] + hydrogencarbonate + ATP = N(6)-carboxybiotinyl-L-lysyl-[protein] + ADP + phosphate + H(+) [RHEA:13501]
Step 1 of 1: acetyl-CoA carboxytransferase (EC 2.1.3.15). Genes: accA (CRN84_23395, A0A2C6DTM3)
  N(6)-carboxybiotinyl-L-lysyl-[protein] + acetyl-CoA = N(6)-biotinyl-L-lysyl-[protein] + malonyl-CoA [RHEA:54728]
